One subsystem of ecModel (Yeast-Species-GEMs, ec_Lachancea_fermentati_GEM), a genome-scale metabolic model of Lachancea fermentati: 117 reactions and 19 genes.

1. acetyl-CoA C-acyltransferase (palmitoyl-CoA), EC 2.3.1.16
   3-oxooctadecanoyl-CoA + CoA -> acetyl-CoA + palmitoyl-CoA  (peroxisome)
   Genes: POT1 [A0A1G4ME44_LACFM]

2. fatty-acid--CoA ligase (hexadecanoate) (reversible), EC 6.2.1.3
   AMP + diphosphate + palmitoyl-CoA -> ATP + CoA + palmitate  (peroxisome)
   Genes: FAA2 [A0A1G4MEW0_LACFM]

3. fatty-acid--CoA ligase (hexadecanoate), EC 6.2.1.3
   ATP + CoA + palmitate -> AMP + diphosphate + palmitoyl-CoA  (peroxisome)
   Genes: FAA2 [A0A1G4MEW0_LACFM]

4. acyl-CoA oxidase (hexadecanoyl-CoA) (No1)
   oxygen [peroxisome] + palmitoyl-CoA [peroxisome] + 8.547e-07 prot_A0A1G4MGK9 [cytoplasm] -> hexadec-2-enoyl-CoA [peroxisome] + hydrogen peroxide [peroxisome]
   Genes: POX1 [A0A1G4MGK9_LACFM]

5. acetyl-CoA C-acyltransferase (tetracosanoyl-CoA), EC 2.3.1.16
   3-oxohexacosanoyl-CoA + CoA -> acetyl-CoA + tetracosanoyl-CoA  (peroxisome)
   Genes: POT1 [A0A1G4ME44_LACFM]

6. acyl-CoA oxidase (tetracosanoyl-CoA) (No1)
   oxygen [peroxisome] + tetracosanoyl-CoA [peroxisome] + 8.547e-07 prot_A0A1G4MGK9 [cytoplasm] -> hydrogen peroxide [peroxisome] + trans-tetracos-2-enoyl-CoA [peroxisome]
   Genes: POX1 [A0A1G4MGK9_LACFM]

7. acetyl-CoA C-acyltransferase (myristoyl-CoA), EC 2.3.1.16
   3-oxopalmitoyl-CoA + CoA -> acetyl-CoA + myristoyl-CoA  (peroxisome)
   Genes: POT1 [A0A1G4ME44_LACFM]

8. fatty-acid--CoA ligase (tetradecanoate) (reversible), EC 6.2.1.3
   AMP + diphosphate + myristoyl-CoA -> ATP + CoA + myristate  (peroxisome)
   Genes: FAA2 [A0A1G4MEW0_LACFM]

9. fatty-acid--CoA ligase (tetradecanoate), EC 6.2.1.3
   ATP + CoA + myristate -> AMP + diphosphate + myristoyl-CoA  (peroxisome)
   Genes: FAA2 [A0A1G4MEW0_LACFM]

10. acyl-CoA oxidase (tetradecanoyl-CoA) (No1)
   myristoyl-CoA [peroxisome] + oxygen [peroxisome] + 8.547e-07 prot_A0A1G4MGK9 [cytoplasm] -> hydrogen peroxide [peroxisome] + trans-tetradec-2-enoyl-CoA [peroxisome]
   Genes: POX1 [A0A1G4MGK9_LACFM]

11. acetyl-CoA C-acyltransferase (lauroyl-CoA), EC 2.3.1.16
   3-oxotetradecanoyl-CoA + CoA -> acetyl-CoA + lauroyl-CoA  (peroxisome)
   Genes: POT1 [A0A1G4ME44_LACFM]

12. fatty-acid--CoA ligase (dodecanoate) (reversible), EC 6.2.1.3
   AMP + diphosphate + lauroyl-CoA -> ATP + CoA + laurate  (peroxisome)
   Genes: FAA2 [A0A1G4MEW0_LACFM]

13. fatty-acid--CoA ligase (dodecanoate), EC 6.2.1.3
   ATP + CoA + laurate -> AMP + diphosphate + lauroyl-CoA  (peroxisome)
   Genes: FAA2 [A0A1G4MEW0_LACFM]

14. acyl-CoA oxidase (dodecanoyl-CoA) (No1)
   lauroyl-CoA [peroxisome] + oxygen [peroxisome] + 8.547e-07 prot_A0A1G4MGK9 [cytoplasm] -> hydrogen peroxide [peroxisome] + trans-dodec-2-enoyl-CoA [peroxisome]
   Genes: POX1 [A0A1G4MGK9_LACFM]

15. acetyl-CoA C-acyltransferase (octanoyl-CoA), EC 2.3.1.16
   3-oxodecanoyl-CoA + CoA -> acetyl-CoA + octanoyl-CoA  (peroxisome)
   Genes: POT1 [A0A1G4ME44_LACFM]

16. fatty-acid--CoA ligase (octanoate) (reversible), EC 6.2.1.3
   AMP + diphosphate + octanoyl-CoA -> ATP + CoA + octanoate  (peroxisome)
   Genes: FAA2 [A0A1G4MEW0_LACFM]

17. fatty-acid--CoA ligase (octanoate), EC 6.2.1.3
   ATP + CoA + octanoate -> AMP + diphosphate + octanoyl-CoA  (peroxisome)
   Genes: FAA2 [A0A1G4MEW0_LACFM]

18. acyl-CoA oxidase (octanoyl-CoA) (No1)
   octanoyl-CoA [peroxisome] + oxygen [peroxisome] + 8.547e-07 prot_A0A1G4MGK9 [cytoplasm] -> hydrogen peroxide [peroxisome] + trans-oct-2-enoyl-CoA [peroxisome]
   Genes: POX1 [A0A1G4MGK9_LACFM]

19. acetyl-CoA C-acyltransferase (decanoyl-CoA), EC 2.3.1.16
   3-oxolauroyl-CoA + CoA -> acetyl-CoA + decanoyl-CoA  (peroxisome)
   Genes: POT1 [A0A1G4ME44_LACFM]

20. fatty-acid--CoA ligase (decanoate) (reversible), EC 6.2.1.3
   AMP + decanoyl-CoA + diphosphate -> ATP + CoA + decanoate  (peroxisome)
   Genes: FAA2 [A0A1G4MEW0_LACFM]

21. fatty-acid--CoA ligase (decanoate), EC 6.2.1.3
   ATP + CoA + decanoate -> AMP + decanoyl-CoA + diphosphate  (peroxisome)
   Genes: FAA2 [A0A1G4MEW0_LACFM]

22. acyl-CoA oxidase (decanoyl-CoA) (No1)
   decanoyl-CoA [peroxisome] + oxygen [peroxisome] + 8.547e-07 prot_A0A1G4MGK9 [cytoplasm] -> hydrogen peroxide [peroxisome] + trans-dec-2-enoyl-CoA [peroxisome]
   Genes: POX1 [A0A1G4MGK9_LACFM]

23. mitochondrial alcohol dehydrogenase, EC 1.1.1.1
   acetaldehyde + H+ + NADH -> ethanol + NAD  (mitochondrion)
   Genes: ADH4 [A0A1G4MI05_LACFM] or ADH3 [A0A1G4MBD6_LACFM]

24. aldehyde dehydrogenase (2-methylbutanol, NAD), EC 1.1.1.1
   2-methylbutanal + H+ + NADH -> 2-methylbutanol + NAD  (mitochondrion)
   Genes: ADH4 [A0A1G4MI05_LACFM] or ADH3 [A0A1G4MBD6_LACFM]

25. aldehyde dehydrogenase (2-phenylethanol, NAD), EC 1.1.1.1
   H+ + NADH + phenylacetaldehyde -> 2-phenylethanol + NAD  (mitochondrion)
   Genes: ADH4 [A0A1G4MI05_LACFM] or ADH3 [A0A1G4MBD6_LACFM]

26. aldehyde dehydrogenase (acetylaldehyde, NAD), EC 1.2.1.5
   acetaldehyde + H2O + NAD -> acetate + 2 H+ + NADH  (mitochondrion)
   Genes: ALD4 [YOR374W]

27. aldehyde dehydrogenase (acetylaldehyde, NADP), EC 1.2.1.5
   acetaldehyde + H2O + NADP(+) -> acetate + 2 H+ + NADPH  (mitochondrion)
   Genes: ALD5 [A0A1G4MC91_LACFM] or ALD4 [YOR374W]

28. aldehyde dehydrogenase (indole-3-acetaldehyde, NAD), EC 1.2.1.5
   H2O + indol-3-ylacetaldehyde + NAD -> 2 H+ + indole-3-acetate + NADH  (mitochondrion)
   Genes: ALD4 [YOR374W]

29. aldehyde dehydrogenase (indole-3-acetaldehyde, NADP), EC 1.2.1.5
   H2O + indol-3-ylacetaldehyde + NADP(+) -> 2 H+ + indole-3-acetate + NADPH  (mitochondrion)
   Genes: ALD5 [A0A1G4MC91_LACFM] or ALD4 [YOR374W]

30. aldehyde dehydrogenase (isoamyl alcohol, NAD), EC 1.1.1.1
   3-methylbutanal + H+ + NADH -> isoamylol + NAD  (mitochondrion)
   Genes: ADH4 [A0A1G4MI05_LACFM] or ADH3 [A0A1G4MBD6_LACFM]

31. aldehyde dehydrogenase (isobutyl alcohol, NAD), EC 1.1.1.1
   H+ + isobutyraldehyde + NADH -> isobutanol + NAD  (mitochondrion)
   Genes: ADH4 [A0A1G4MI05_LACFM] or ADH3 [A0A1G4MBD6_LACFM]

32. aldehyde dehydrogenase (tryptophol, NAD), EC 1.1.1.1
   H+ + indol-3-ylacetaldehyde + NADH -> NAD + tryptophol  (mitochondrion)
   Genes: ADH4 [A0A1G4MI05_LACFM] or ADH3 [A0A1G4MBD6_LACFM]

33. Aminobutyraldehyde dehydrogenase, EC 1.2.1.5
   4-aminobutanal + H2O + NAD -> gamma-aminobutyrate + 2 H+ + NADH  (mitochondrion)
   Genes: ALD4 [YOR374W]

34. N-formyltyrosine oxidase, EC 1.14.14.-
   H+ + 2 N-formyl-L-tyrosine + NADPH -> N,N'-diformyldityrosine + NADP(+)  (cytoplasm)
   Genes: DIT2 [A0A1G4MG15_LACFM] and DIT1 [A0A1G4MG70_LACFM]

35. aldehyde dehydrogenase (acetaldehyde, NADP), EC 1.2.1.4
   acetaldehyde + H2O + NADP(+) -> acetate + 2 H+ + NADPH  (cytoplasm)
   Genes: ALD6 [YPL061W]

36. aldehyde dehydrogenase (indole-3-acetaldehyde, NADP), EC 1.2.1.4
   H2O + indol-3-ylacetaldehyde + NADP(+) -> 2 H+ + indole-3-acetate + NADPH  (cytoplasm)
   Genes: ALD6 [YPL061W]

37. phytoceramidase, EC 1.14.14.-
   cerotic acid + phytosphingosine -> ceramide-2 (C26)  (endoplasmic reticulum)
   Genes: DIT2 [A0A1G4MG15_LACFM]

38. acetyl-CoA C-acyltransferase (acetyl-CoA), EC 2.3.1.16
   CoA + acetoacetyl-CoA -> 2 acetyl-CoA  (peroxisome)
   Genes: POT1 [A0A1G4ME44_LACFM]

39. acetyl-CoA C-acyltransferase (butanoyl-CoA), EC 2.3.1.16
   CoA + 3-oxohexanoyl-CoA -> acetyl-CoA + butanoyl-CoA  (peroxisome)
   Genes: POT1 [A0A1G4ME44_LACFM]

40. acyl-CoA oxidase (butanoyl-CoA) (No1)
   oxygen [peroxisome] + butanoyl-CoA [peroxisome] + 8.547e-07 prot_A0A1G4MGK9 [cytoplasm] -> hydrogen peroxide [peroxisome] + but-2-enoyl-CoA [peroxisome]
   Genes: POX1 [A0A1G4MGK9_LACFM]

41. acetyl-CoA C-acyltransferase (hexanoyl-CoA), EC 2.3.1.16
   CoA + 3-oxooctanoyl-CoA -> acetyl-CoA + hexanoyl-CoA  (peroxisome)
   Genes: POT1 [A0A1G4ME44_LACFM]

42. acyl-CoA oxidase (hexanoyl-CoA) (No1)
   oxygen [peroxisome] + hexanoyl-CoA [peroxisome] + 8.547e-07 prot_A0A1G4MGK9 [cytoplasm] -> hydrogen peroxide [peroxisome] + trans-hex-2-enoyl-CoA [peroxisome]
   Genes: POX1 [A0A1G4MGK9_LACFM]

43. acetyl-CoA C-acyltransferase (stearoyl-CoA), EC 2.3.1.16
   CoA + 3-oxoicosanoyl-CoA -> acetyl-CoA + stearoyl-CoA  (peroxisome)
   Genes: POT1 [A0A1G4ME44_LACFM]

44. fatty-acid--CoA ligase (octadecanoate), peroxisome (reversible), EC 6.2.1.3
   AMP + diphosphate + stearoyl-CoA -> ATP + CoA + stearate  (peroxisome)
   Genes: FAA2 [A0A1G4MEW0_LACFM]

45. fatty-acid--CoA ligase (octadecanoate), peroxisome, EC 6.2.1.3
   ATP + CoA + stearate -> AMP + diphosphate + stearoyl-CoA  (peroxisome)
   Genes: FAA2 [A0A1G4MEW0_LACFM]

46. acyl-CoA oxidase (octadecanoyl-CoA) (No1)
   oxygen [peroxisome] + stearoyl-CoA [peroxisome] + 8.547e-07 prot_A0A1G4MGK9 [cytoplasm] -> hydrogen peroxide [peroxisome] + trans-octadec-2-enoyl-CoA [peroxisome]
   Genes: POX1 [A0A1G4MGK9_LACFM]

47. acetyl-CoA C-acyltransferase (icosanoyl-CoA), EC 2.3.1.16
   CoA + 3-oxodocosanoyl-CoA -> acetyl-CoA + icosanoyl-CoA  (peroxisome)
   Genes: POT1 [A0A1G4ME44_LACFM]

48. acyl-CoA oxidase (icosanoyl-CoA) (No1)
   oxygen [peroxisome] + icosanoyl-CoA [peroxisome] + 8.547e-07 prot_A0A1G4MGK9 [cytoplasm] -> hydrogen peroxide [peroxisome] + trans-icos-2-enoyl-CoA [peroxisome]
   Genes: POX1 [A0A1G4MGK9_LACFM]

49. acetyl-CoA C-acyltransferase (docosanoyl-CoA), EC 2.3.1.16
   CoA + 3-oxotetracosanoyl-CoA -> acetyl-CoA + docosanoyl-CoA  (peroxisome)
   Genes: POT1 [A0A1G4ME44_LACFM]

50. acyl-CoA oxidase (docosanoyl-CoA) (No1)
   oxygen [peroxisome] + docosanoyl-CoA [peroxisome] + 8.547e-07 prot_A0A1G4MGK9 [cytoplasm] -> hydrogen peroxide [peroxisome] + trans-docos-2-enoyl-CoA [peroxisome]
   Genes: POX1 [A0A1G4MGK9_LACFM]

51. acetyl-CoA C-acyltransferase (cis-tetradec-7-enoyl-CoA), EC 2.3.1.16
   CoA + 3-oxo-cis-hexadec-9-enoyl-CoA -> acetyl-CoA + cis-tetradec-7-enoyl-CoA  (peroxisome)
   Genes: POT1 [A0A1G4ME44_LACFM]

52. acyl-CoA oxidase (cis-tetradec-7-enoyl-CoA) (No1)
   oxygen [peroxisome] + cis-tetradec-7-enoyl-CoA [peroxisome] + 8.547e-07 prot_A0A1G4MGK9 [cytoplasm] -> hydrogen peroxide [peroxisome] + trans-2,cis-7-tetradecadienoyl-CoA [peroxisome]
   Genes: POX1 [A0A1G4MGK9_LACFM]

53. acetyl-CoA C-acyltransferase (cis-dodec-5-enoyl-CoA), EC 2.3.1.16
   CoA + 3-oxo-cis-tetradec-7-enoyl-CoA -> acetyl-CoA + cis-dodec-5-enoyl-CoA  (peroxisome)
   Genes: POT1 [A0A1G4ME44_LACFM]

54. acyl-CoA oxidase (cis-dodec-5-enoyl-CoA) (No1)
   oxygen [peroxisome] + cis-dodec-5-enoyl-CoA [peroxisome] + 8.547e-07 prot_A0A1G4MGK9 [cytoplasm] -> hydrogen peroxide [peroxisome] + trans-2,cis-5-dodecadienoyl-CoA [peroxisome]
   Genes: POX1 [A0A1G4MGK9_LACFM]

55. delta3,delta2-enoyl-CoA isomerase (trans-2,cis-5-dodecadienoyl-CoA), EC 5.3.3.8
   trans-2,cis-5-dodecadienoyl-CoA -> trans-3,cis-5-dodecadienoyl-CoA  (peroxisome)
   Genes: ECI1 [A0A1G4M9W2_LACFM]

56. acetyl-CoA C-acyltransferase (cis-dec-3-enoyl-CoA), EC 2.3.1.16
   CoA + 3-oxo-cis-dodec-5-enoyl-CoA -> acetyl-CoA + cis-dec-3-enoyl-CoA  (peroxisome)
   Genes: POT1 [A0A1G4ME44_LACFM]

57. delta3,delta2-enoyl-CoA isomerase (cis-dec-3-enoyl-CoA), EC 5.3.3.8
   cis-dec-3-enoyl-CoA -> trans-dec-2-enoyl-CoA  (peroxisome)
   Genes: ECI1 [A0A1G4M9W2_LACFM]

58. acetyl-CoA C-acyltransferase (cis-hexadec-7-enoyl-CoA), EC 2.3.1.16
   CoA + 3-oxo-cis-octadec-9-enoyl-CoA -> acetyl-CoA + cis-hexadec-7-enoyl-CoA  (peroxisome)
   Genes: POT1 [A0A1G4ME44_LACFM]

59. acyl-CoA oxidase (cis-hexadec-7-enoyl-CoA) (No1)
   oxygen [peroxisome] + cis-hexadec-7-enoyl-CoA [peroxisome] + 8.547e-07 prot_A0A1G4MGK9 [cytoplasm] -> hydrogen peroxide [peroxisome] + trans-2,cis-7-hexadecadienoyl-CoA [peroxisome]
   Genes: POX1 [A0A1G4MGK9_LACFM]

60. acetyl-CoA C-acyltransferase (cis-tetradec-5-enoyl-CoA), EC 2.3.1.16
   CoA + 3-oxo-cis-hexadec-7-enoyl-CoA -> acetyl-CoA + cis-tetradec-5-enoyl-CoA  (peroxisome)
   Genes: POT1 [A0A1G4ME44_LACFM]

61. acyl-CoA oxidase (cis-tetradec-5-enoyl-CoA) (No1)
   oxygen [peroxisome] + cis-tetradec-5-enoyl-CoA [peroxisome] + 8.547e-07 prot_A0A1G4MGK9 [cytoplasm] -> hydrogen peroxide [peroxisome] + trans-2,cis-5-tetradecadienoyl-CoA [peroxisome]
   Genes: POX1 [A0A1G4MGK9_LACFM]

62. delta3,delta2-enoyl-CoA isomerase (trans-2,cis-5-tetradecadienoyl-CoA), EC 5.3.3.8
   trans-2,cis-5-tetradecadienoyl-CoA -> trans-3,cis-5-tetradecadienoyl-CoA  (peroxisome)
   Genes: ECI1 [A0A1G4M9W2_LACFM]

63. acetyl-CoA C-acyltransferase (cis-dodec-3-enoyl-CoA), EC 2.3.1.16
   CoA + 3-oxo-cis-tetradec-5-enoyl-CoA -> acetyl-CoA + cis-dodec-3-enoyl-CoA  (peroxisome)
   Genes: POT1 [A0A1G4ME44_LACFM]

64. delta3,delta2-enoyl-CoA isomerase (cis-dodec-3-enoyl-CoA), EC 5.3.3.8
   cis-dodec-3-enoyl-CoA -> trans-dodec-2-enoyl-CoA  (peroxisome)
   Genes: ECI1 [A0A1G4M9W2_LACFM]

65. delta3,delta2-enoyl-CoA isomerase (trans-dodec-3-enoyl-CoA), EC 5.3.3.8
   trans-dodec-3-enoyl-CoA -> trans-dodec-2-enoyl-CoA  (peroxisome)
   Genes: ECI1 [A0A1G4M9W2_LACFM]

66. delta3,delta2-enoyl-CoA isomerase (trans-tetradec-3-enoyl-CoA), EC 5.3.3.8
   trans-tetradec-3-enoyl-CoA -> trans-tetradec-2-enoyl-CoA  (peroxisome)
   Genes: ECI1 [A0A1G4M9W2_LACFM]

67. acyl-CoA oxidase (hexacosanoyl-CoA) (No1)
   hexacosanoyl-CoA [peroxisome] + oxygen [peroxisome] + 8.547e-07 prot_A0A1G4MGK9 [cytoplasm] -> hydrogen peroxide [peroxisome] + trans-hexacos-2-enoyl-CoA [peroxisome]
   Genes: POX1 [A0A1G4MGK9_LACFM]

68. aldehyde dehydrogenase (2-methylbutanol, NAD) (No1)
   2-methylbutanal + H+ + NADH + 8.0515e-06 prot_A0A1G4M7H2 -> 2-methylbutanol + NAD  (cytoplasm)
   Genes: SFA1 [A0A1G4M7H2_LACFM]

69. aldehyde dehydrogenase (2-phenylethanol, NAD) (No1)
   H+ + NADH + phenylacetaldehyde + 8.0515e-06 prot_A0A1G4M7H2 -> 2-phenylethanol + NAD  (cytoplasm)
   Genes: SFA1 [A0A1G4M7H2_LACFM]

70. aldehyde dehydrogenase (isoamyl alcohol, NAD) (No1)
   3-methylbutanal + H+ + NADH + 8.0515e-06 prot_A0A1G4M7H2 -> isoamylol + NAD  (cytoplasm)
   Genes: SFA1 [A0A1G4M7H2_LACFM]

71. aldehyde dehydrogenase (isobutyl alcohol, NAD) (No1)
   H+ + isobutyraldehyde + NADH + 8.0515e-06 prot_A0A1G4M7H2 -> isobutanol + NAD  (cytoplasm)
   Genes: SFA1 [A0A1G4M7H2_LACFM]

72. aldehyde dehydrogenase (tryptophol, NAD) (No1)
   H+ + indol-3-ylacetaldehyde + NADH + 8.0515e-06 prot_A0A1G4M7H2 -> NAD + tryptophol  (cytoplasm)
   Genes: SFA1 [A0A1G4M7H2_LACFM]

73. formaldehyde dehydrogenase (No1)
   formaldehyde + glutathione + NAD + 0.0010404 prot_A0A1G4M7H2 -> H+ + NADH + S-formylglutathione  (cytoplasm)
   Genes: SFA1 [A0A1G4M7H2_LACFM]

74. acetyl-CoA C-acetyltransferase, EC 2.3.1.9
   2 acetyl-CoA -> acetoacetyl-CoA + CoA  (cytoplasm)
   Genes: ERG10 [A0A1G4MJJ4_LACFM]

75. acetyl-CoA C-acetyltransferase (reversible), EC 2.3.1.9
   acetoacetyl-CoA + CoA -> 2 acetyl-CoA  (cytoplasm)
   Genes: ERG10 [A0A1G4MJJ4_LACFM]

76. acetyl-CoA C-acetyltransferase, EC 2.3.1.9
   2 acetyl-CoA -> acetoacetyl-CoA + CoA  (mitochondrion)
   Genes: ERG10 [A0A1G4MJJ4_LACFM]

77. acetyl-CoA C-acetyltransferase (reversible), EC 2.3.1.9
   acetoacetyl-CoA + CoA -> 2 acetyl-CoA  (mitochondrion)
   Genes: ERG10 [A0A1G4MJJ4_LACFM]

78. alcohol dehydrogenase (ethanol to acetaldehyde), EC 1.1.1.1
   ethanol + NAD -> acetaldehyde + H+ + NADH  (cytoplasm)
   Genes: ADH2 [YMR303C]

79. alcohol dehydrogenase, (acetaldehyde to ethanol), EC 1.1.1.1
   acetaldehyde + H+ + NADH -> ethanol + NAD  (cytoplasm)
   Genes: ADH5 [YBR145W] or ADH1 [YOL086C]

80. fatty-acid--CoA ligase (dodecanoate), ER membrane, EC 6.2.1.3
   CoA + ATP + laurate -> lauroyl-CoA + AMP + diphosphate  (endoplasmic reticulum membrane)
   Genes: FAA1 [A0A1G4MIH6_LACFM]

81. fatty-acid--CoA ligase (dodecanoate), ER membrane (reversible), EC 6.2.1.3
   lauroyl-CoA + AMP + diphosphate -> CoA + ATP + laurate  (endoplasmic reticulum membrane)
   Genes: FAA1 [A0A1G4MIH6_LACFM]

82. fatty-acid--CoA ligase (tetradecanoate), ER membrane, EC 6.2.1.3
   CoA + ATP + myristate -> myristoyl-CoA + AMP + diphosphate  (endoplasmic reticulum membrane)
   Genes: FAA4 [YMR246W] or FAA1 [A0A1G4MIH6_LACFM]

83. fatty-acid--CoA ligase (tetradecanoate), ER membrane (reversible), EC 6.2.1.3
   myristoyl-CoA + AMP + diphosphate -> CoA + ATP + myristate  (endoplasmic reticulum membrane)
   Genes: FAA4 [YMR246W] or FAA1 [A0A1G4MIH6_LACFM]

84. fatty-acid--CoA ligase (hexadecanoate), ER membrane, EC 6.2.1.3
   CoA + ATP + palmitate -> palmitoyl-CoA + AMP + diphosphate  (endoplasmic reticulum membrane)
   Genes: FAA4 [YMR246W] or FAA1 [A0A1G4MIH6_LACFM]

85. fatty-acid--CoA ligase (hexadecanoate), ER membrane (reversible), EC 6.2.1.3
   palmitoyl-CoA + AMP + diphosphate -> CoA + ATP + palmitate  (endoplasmic reticulum membrane)
   Genes: FAA4 [YMR246W] or FAA1 [A0A1G4MIH6_LACFM]

86. fatty-acid--CoA ligase (hexadecenoate), ER membrane, EC 6.2.1.3
   CoA + ATP + palmitoleate -> palmitoleoyl-CoA(4-) + AMP + diphosphate  (endoplasmic reticulum membrane)
   Genes: FAA4 [YMR246W] or FAA1 [A0A1G4MIH6_LACFM]

87. fatty-acid--CoA ligase (hexadecenoate), ER membrane (reversible), EC 6.2.1.3
   palmitoleoyl-CoA(4-) + AMP + diphosphate -> CoA + ATP + palmitoleate  (endoplasmic reticulum membrane)
   Genes: FAA4 [YMR246W] or FAA1 [A0A1G4MIH6_LACFM]

88. fatty-acid--CoA ligase (octadecanoate), ER membrane, EC 6.2.1.3
   CoA + ATP + stearate -> stearoyl-CoA + AMP + diphosphate  (endoplasmic reticulum membrane)
   Genes: FAA4 [YMR246W] or FAA1 [A0A1G4MIH6_LACFM]

89. fatty-acid--CoA ligase (octadecanoate), ER membrane (reversible), EC 6.2.1.3
   stearoyl-CoA + AMP + diphosphate -> CoA + ATP + stearate  (endoplasmic reticulum membrane)
   Genes: FAA4 [YMR246W] or FAA1 [A0A1G4MIH6_LACFM]

90. fatty-acid--CoA ligase (octadecenoate), ER membrane, EC 6.2.1.3
   CoA + ATP + oleate -> oleoyl-CoA + AMP + diphosphate  (endoplasmic reticulum membrane)
   Genes: FAA4 [YMR246W] or FAA1 [A0A1G4MIH6_LACFM]

91. fatty-acid--CoA ligase (octadecenoate), ER membrane (reversible), EC 6.2.1.3
   oleoyl-CoA + AMP + diphosphate -> CoA + ATP + oleate  (endoplasmic reticulum membrane)
   Genes: FAA4 [YMR246W] or FAA1 [A0A1G4MIH6_LACFM]

92. fatty-acid--CoA ligase (dodecanoate), lipid particle, EC 6.2.1.3
   CoA + ATP + laurate -> diphosphate + AMP + lauroyl-CoA  (lipid particle)
   Genes: FAA1 [A0A1G4MIH6_LACFM]

93. fatty-acid--CoA ligase (dodecanoate), lipid particle (reversible), EC 6.2.1.3
   diphosphate + AMP + lauroyl-CoA -> CoA + ATP + laurate  (lipid particle)
   Genes: FAA1 [A0A1G4MIH6_LACFM]

94. fatty-acid--CoA ligase (tetradecanoate), lipid particle, EC 6.2.1.3
   CoA + ATP + myristate -> diphosphate + AMP + myristoyl-CoA  (lipid particle)
   Genes: FAA4 [YMR246W] or FAA1 [A0A1G4MIH6_LACFM]

95. fatty-acid--CoA ligase (tetradecanoate), lipid particle (reversible), EC 6.2.1.3
   diphosphate + AMP + myristoyl-CoA -> CoA + ATP + myristate  (lipid particle)
   Genes: FAA4 [YMR246W] or FAA1 [A0A1G4MIH6_LACFM]

96. fatty-acid--CoA ligase (hexadecanoate), lipid particle, EC 6.2.1.3
   CoA + ATP + palmitate -> diphosphate + AMP + palmitoyl-CoA  (lipid particle)
   Genes: FAA4 [YMR246W] or FAA1 [A0A1G4MIH6_LACFM]

97. fatty-acid--CoA ligase (hexadecanoate), lipid particle (reversible), EC 6.2.1.3
   diphosphate + AMP + palmitoyl-CoA -> CoA + ATP + palmitate  (lipid particle)
   Genes: FAA4 [YMR246W] or FAA1 [A0A1G4MIH6_LACFM]

98. fatty-acid--CoA ligase (hexadecenoate), lipid particle, EC 6.2.1.3
   CoA + ATP + palmitoleate -> diphosphate + AMP + palmitoleoyl-CoA(4-)  (lipid particle)
   Genes: FAA4 [YMR246W] or FAA1 [A0A1G4MIH6_LACFM]

99. fatty-acid--CoA ligase (hexadecenoate), lipid particle (reversible), EC 6.2.1.3
   diphosphate + AMP + palmitoleoyl-CoA(4-) -> CoA + ATP + palmitoleate  (lipid particle)
   Genes: FAA4 [YMR246W] or FAA1 [A0A1G4MIH6_LACFM]

100. fatty-acid--CoA ligase (octadecanoate), lipid particle, EC 6.2.1.3
   CoA + ATP + stearate -> diphosphate + AMP + stearoyl-CoA  (lipid particle)
   Genes: FAA4 [YMR246W] or FAA1 [A0A1G4MIH6_LACFM]

101. fatty-acid--CoA ligase (octadecanoate), lipid particle (reversible), EC 6.2.1.3
   diphosphate + AMP + stearoyl-CoA -> CoA + ATP + stearate  (lipid particle)
   Genes: FAA4 [YMR246W] or FAA1 [A0A1G4MIH6_LACFM]

102. fatty-acid--CoA ligase (octadecenoate), lipid particle, EC 6.2.1.3
   CoA + ATP + oleate -> diphosphate + AMP + oleoyl-CoA  (lipid particle)
   Genes: FAA4 [YMR246W] or FAA1 [A0A1G4MIH6_LACFM]

103. fatty-acid--CoA ligase (octadecenoate), lipid particle (reversible), EC 6.2.1.3
   diphosphate + AMP + oleoyl-CoA -> CoA + ATP + oleate  (lipid particle)
   Genes: FAA4 [YMR246W] or FAA1 [A0A1G4MIH6_LACFM]

104. fatty-acid--CoA ligase (hexadecenoate), peroxisome, EC 6.2.1.3
   ATP + CoA + palmitoleate -> AMP + diphosphate + palmitoleoyl-CoA(4-)  (peroxisome)
   Genes: FAA2 [A0A1G4MEW0_LACFM]

105. fatty-acid--CoA ligase (hexadecenoate), peroxisome (reversible), EC 6.2.1.3
   AMP + diphosphate + palmitoleoyl-CoA(4-) -> ATP + CoA + palmitoleate  (peroxisome)
   Genes: FAA2 [A0A1G4MEW0_LACFM]

106. acyl-CoA oxidase (palmitoleoyl-CoA) (No1)
   oxygen [peroxisome] + palmitoleoyl-CoA(4-) [peroxisome] + 8.547e-07 prot_A0A1G4MGK9 [cytoplasm] -> hydrogen peroxide [peroxisome] + trans-2,cis-9-hexadecadienoyl-CoA [peroxisome]
   Genes: POX1 [A0A1G4MGK9_LACFM]

107. fatty-acid--CoA ligase (octadecenoate), peroxisome, EC 6.2.1.3
   ATP + CoA + oleate -> AMP + diphosphate + oleoyl-CoA  (peroxisome)
   Genes: FAA2 [A0A1G4MEW0_LACFM]

108. fatty-acid--CoA ligase (octadecenoate), peroxisome (reversible), EC 6.2.1.3
   AMP + diphosphate + oleoyl-CoA -> ATP + CoA + oleate  (peroxisome)
   Genes: FAA2 [A0A1G4MEW0_LACFM]

109. acyl-CoA oxidase (oleoyl-CoA) (No1)
   oleoyl-CoA [peroxisome] + oxygen [peroxisome] + 8.547e-07 prot_A0A1G4MGK9 [cytoplasm] -> hydrogen peroxide [peroxisome] + trans-2,cis-9-octadecadienoyl-CoA [peroxisome]
   Genes: POX1 [A0A1G4MGK9_LACFM]

110. fatty-acid--CoA ligase (arachidate), cell envelope, EC 6.2.1.3
   ATP + CoA + arachidate -> AMP + diphosphate + icosanoyl-CoA  (cell envelope)
   Genes: FAA3 [YIL009W]

111. fatty-acid--CoA ligase (arachidate), cell envelope (reversible), EC 6.2.1.3
   AMP + diphosphate + icosanoyl-CoA -> ATP + CoA + arachidate  (cell envelope)
   Genes: FAA3 [YIL009W]

112. fatty-acid--CoA ligase (behenate), cell envelope, EC 6.2.1.3
   ATP + CoA + behenate -> AMP + diphosphate + docosanoyl-CoA  (cell envelope)
   Genes: FAA3 [YIL009W]

113. fatty-acid--CoA ligase (behenate), cell envelope (reversible), EC 6.2.1.3
   AMP + diphosphate + docosanoyl-CoA -> ATP + CoA + behenate  (cell envelope)
   Genes: FAA3 [YIL009W]

114. fatty-acid--CoA ligase (lignoceric acid), cell envelope, EC 6.2.1.3
   ATP + CoA + lignoceric acid -> AMP + diphosphate + tetracosanoyl-CoA  (cell envelope)
   Genes: FAA3 [YIL009W]

115. fatty-acid--CoA ligase (lignoceric acid), cell envelope (reversible), EC 6.2.1.3
   AMP + diphosphate + tetracosanoyl-CoA -> ATP + CoA + lignoceric acid  (cell envelope)
   Genes: FAA3 [YIL009W]

116. fatty-acid--CoA ligase (cerotic acid), cell envelope, EC 6.2.1.3
   ATP + CoA + cerotic acid -> AMP + diphosphate + hexacosanoyl-CoA  (cell envelope)
   Genes: FAA3 [YIL009W]

117. fatty-acid--CoA ligase (cerotic acid), cell envelope (reversible), EC 6.2.1.3
   AMP + diphosphate + hexacosanoyl-CoA -> ATP + CoA + cerotic acid  (cell envelope)
   Genes: FAA3 [YIL009W]

Subsystem: Fatty acid degradation